L-proline biosynthesis in Umezawaea tangerina

Class: Amino-acid biosynthesis. Proteins placed by automatic annotation (unreviewed entries).

Sub-pathway: L-glutamate 5-semialdehyde from L-glutamate
Step 1 of 2: glutamate 5-kinase (EC 2.7.2.11). Genes: proB (CLV43_112132, A0A2T0SS17)
  L-glutamate + ATP = L-glutamyl 5-phosphate + ADP [RHEA:14877]
Step 2 of 2: glutamate-5-semialdehyde dehydrogenase (EC 1.2.1.41). Genes: proA (CLV43_112126, A0A2T0SS11)
  L-glutamate 5-semialdehyde + phosphate + NADP(+) = L-glutamyl 5-phosphate + NADPH + H(+) [RHEA:19541]

Sub-pathway: L-proline from L-glutamate 5-semialdehyde
Step 1 of 1: pyrroline-5-carboxylate reductase (EC 1.5.1.2). Genes: proC (CLV43_103141, A0A2T0TCN8)
  L-proline + NADP(+) = (S)-1-pyrroline-5-carboxylate + NADPH + 2 H(+) [RHEA:14109]
  L-proline + NAD(+) = (S)-1-pyrroline-5-carboxylate + NADH + 2 H(+) [RHEA:14105]

Not placed at a step:
Other members. Genes: CLV43_12352 (A0A2T0SBZ8)
